A pathway in Pan troglodytes.

Steps of the pathway (the order is not curated; it follows the arrows of the diagram):
1. (S)-malate leads to (S)-malate (dashed line)
2. (S)-malate leads to Oxalacetate (catalysed by MDH1)
3. SLC25A11 leads to a-Ketoglutarate (dashed line)
4. a-Ketoglutarate leads to Glutamate (catalysed by GOT2)
5. Glutamate leads to SLC1A3 (dashed line)
6. SLC1A3 leads to Glutamate
7. Glutamate leads to a-Ketoglutarate (catalysed by GOT2)
8. Glutamate leads to Aspartate (catalysed by GOT2)
9. a-Ketoglutarate leads to SLC25A11 (dashed line)
10. Aspartate leads to Aspartate (dashed line)
11. Aspartate leads to Oxalacetate (catalysed by GOT2)
12. Oxalacetate leads to (S)-malate

Gene products (4): SLC25A11, SLC1A3, GOT2, MDH1

Small molecules: Aspartate (HMDB0006483), Glutamate (HMDB0000148), a-Ketoglutarate (HMDB0000208), Oxalacetate (HMDB0000223), (S)-malate (HMDB0000156)

Pathway name: Malate-aspartate shuttle
Pan troglodytes pathway, WikiPathways WP4315
This pathway was inferred from Homo sapiens pathway WP4315.gpml (WP4315_r134827) with a 100.0% conversion rate.
Classified as: classic metabolic pathway; citric acid cycle pathway; aspartic acid/aspartate metabolic pathway

The malate-aspartate shuttle (sometimes also the malate shuttle) is a biochemical system for translocating electrons produced during glycolysis across the semipermeable inner membrane of the mitochondrion for oxidative phosphorylation in eukaryotes. These electrons enter the electron transport chain of the mitochondria via reduction equivalents to generate ATP. The shuttle system is required because the mitochondrial inner membrane is impermeable to NADH, the primary reducing equivalent of the electron transport chain. To circumvent this, malate carries the reducing equivalents across the membrane.
https://en.wikipedia.org/wiki/Malate-aspartate_shuttle

Diagram labels: Mitochondrion
References:
- Lu M et al. (2008) Role of the malate-aspartate shuttle on the metabolic response to myocardial ischemia. J Theor Biol. PMID 18603266
- Wang YP et al. (2016) Arginine Methylation of MDH1 by CARM1 Inhibits Glutamine Metabolism and Suppresses Pancreatic Cancer. Mol Cell. PMID 27840030